A KEGG organism pathway
Organism: Turneriella parva (Prokaryotes > Bacteria > Spirochaetota > Turneriella)
The steps and any description are KEGG's general ones. This genome's genes are matched to them by orthology.

## Interactions and regulation (reference wiring, genes placed by orthology)
  Key: -> activation, -| inhibition, => induced expression, =| repressed expression, --- binding, -+- dissociation, ..> indirect effect, -/- lost interaction, ... state change.
  Turpa_3108 [MMAB] -> Cob(II)alamin (binding/association)

## Genes
  Turpa_2126: methionine synthase (B12-dependent) [K00548; EC 2.1.1.13]
  Turpa_3108: ATP/cobalamin adenosyltransferase [K00798; EC 2.5.1.17]

Name of this pathway: Cobalamin transport and metabolism - Turneriella parva
KEGG pathway tpx04980
Class: Organismal Systems > Digestive system
